Tyrosine, Tryptophan, and Phenylalanine Metabolism in Marinovum algicola DG 898
Subsystem of EMBL GEMs Marinovum algicola DG 898, a genome-scale metabolic model of Marinovum algicola DG 898. It holds 19 reactions and 27 genes.
The model file names no subsystems; reactions are grouped by the subsystem or pathway that their identifiers have in BiGG, VMH, KEGG or MetaCyc, so a group may be only a fragment of its pathway.

reaction | equation | compartment | EC | gene rule | PMID
DDPA: 3-deoxy-D-arabino-heptulosonate 7-phosphate synthetase | D-Erythrose 4-phosphate + H2O + Phosphoenolpyruvate → 2-Dehydro-3-deoxy-D-arabino-heptonate 7-phosphate + Phosphate | cytosol | 2.5.1.54 | WP_048531741.1 | -
DHQS: 3-dehydroquinate synthase | 2-Dehydro-3-deoxy-D-arabino-heptonate 7-phosphate → 3-Dehydroquinate + Phosphate | cytosol | 4.2.3.4 | WP_048531502.1 | -
DHQTi: 3-dehydroquinate dehydratase, irreversible | 3-Dehydroquinate → 3-Dehydroshikimate + H2O | cytosol | 4.2.1.10 | aroQ [WP_048534885_1] | -
SHK3Dr: Shikimate dehydrogenase | 3-Dehydroshikimate + H+ + NADPH ⇌ NADP+ + Shikimate | cytosol | 1.1.1.282 | WP_048533562.1 or WP_048534889.1 | -
SHKK: Shikimate kinase | ATP + Shikimate → ADP + H+ + Shikimate 5-phosphate | cytosol | 2.7.1.71 | BMW90_RS05945 [WP_048531500_1] | -
PSCVT: 3-phosphoshikimate 1-carboxyvinyltransferase | Phosphoenolpyruvate + Shikimate 5-phosphate ⇌ 5-O-(1-Carboxyvinyl)-3-phosphoshikimate + Phosphate | cytosol | 2.5.1.19 | WP_048532978.1 | -
CHORS: Chorismate synthase | 5-O-(1-Carboxyvinyl)-3-phosphoshikimate → Chorismate + Phosphate | cytosol | 4.2.3.5 | WP_048533041.1 | -
ANS: Anthranilate synthase | Chorismate + L-Glutamine → Anthranilate + L-Glutamate + H+ + Pyruvate | cytosol | 4.1.3.27 | BMW90_RS12725 [WP_048529397_1] or (WP_048531407.1 and BMW90_RS11725 [WP_048532025_1]) | -
ANPRT: Anthranilate phosphoribosyltransferase | Anthranilate + 5-Phospho-alpha-D-ribose 1-diphosphate → Diphosphate + N-(5-Phospho-D-ribosyl)anthranilate | cytosol | 2.4.2.18 | WP_048530325.1 or WP_048532026.1 | -
PRAIi: Phosphoribosylanthranilate isomerase (irreversible) | N-(5-Phospho-D-ribosyl)anthranilate → 1-(2-Carboxyphenylamino)-1-deoxy-D-ribulose 5-phosphate | cytosol | 5.3.1.24 | WP_048532971.1 | -
IGPS: Indole-3-glycerol-phosphate synthase | 1-(2-Carboxyphenylamino)-1-deoxy-D-ribulose 5-phosphate + H+ → C'-(3-Indolyl)-glycerol 3-phosphate + CO2 + H2O | cytosol | 4.1.1.48 | WP_048532028.1 | -
TRPS1: Tryptophan synthase (indoleglycerol phosphate) | C'-(3-Indolyl)-glycerol 3-phosphate + L-Serine → Glyceraldehyde 3-phosphate + H2O + L-Tryptophan | cytosol | 4.2.1.20 | trpB [WP_048529830_1] and trpA [WP_048532517_1] | -
TRPS3: Tryptophan synthase (indoleglycerol phosphate) | C'-(3-Indolyl)-glycerol 3-phosphate → Glyceraldehyde 3-phosphate + Indole | cytosol | 4.2.1.20 | trpA [WP_048532517_1] | -
TRPS2: Tryptophan synthase (indole) | Indole + L-Serine → H2O + L-Tryptophan | cytosol | 4.2.1.20 | trpB [WP_048529830_1] | -
PHETA1: Phenylalanine transaminase | 2-Oxoglutarate + L-Phenylalanine ⇌ L-Glutamate + Phenylpyruvate | cytosol | 2.6.1.9 | WP_048529530.1 or WP_048530013.1 or BMW90_RS03700 [WP_048531083_1] or WP_048531873.1 or WP_048532754.1 or WP_048533113.1 or WP_048533341.1 | -
TYRTA: Tyrosine transaminase | 2-Oxoglutarate + L-Tyrosine ⇌ 3-(4-Hydroxyphenyl)pyruvate + L-Glutamate | cytosol | 2.6.1.1, 2.6.1.5, 2.6.1.57 | WP_048530013.1 or WP_048531873.1 or WP_048532754.1 or WP_048533113.1 | -
CHORM: Chorismate mutase | Chorismate → Prephenate | cytosol | 5.4.99.5 | BMW90_RS00460 [WP_048529698_1] | -
PPND: Prephenate dehydrogenase | NAD+ + Prephenate → 3-(4-Hydroxyphenyl)pyruvate + CO2 + NADH | cytosol | 1.3.1.12 | BMW90_RS00460 [WP_048529698_1] or BMW90_RS09360 [WP_048532752_1] or WP_048532978.1 | -
PPNDH: Prephenate dehydratase | H+ + Prephenate → CO2 + H2O + Phenylpyruvate | cytosol | 4.2.1.91 | BMW90_RS02745 [WP_048532466_1] | -